L-proline biosynthesis in Haloferula luteola

Class: Amino-acid biosynthesis. Proteins placed by automatic annotation (unreviewed entries).

Sub-pathway: L-glutamate 5-semialdehyde from L-glutamate
Step 1 of 2: glutamate 5-kinase (EC 2.7.2.11). Genes: proB (HNR46_002679, A0A840VA43)
  L-glutamate + ATP = L-glutamyl 5-phosphate + ADP [RHEA:14877]
Step 2 of 2: glutamate-5-semialdehyde dehydrogenase (EC 1.2.1.41). Genes: proA (HNR46_002680, A0A840V361)
  L-glutamate 5-semialdehyde + phosphate + NADP(+) = L-glutamyl 5-phosphate + NADPH + H(+) [RHEA:19541]

Sub-pathway: L-proline from L-glutamate 5-semialdehyde
Step 1 of 1: pyrroline-5-carboxylate reductase (EC 1.5.1.2). Genes: proC (HNR46_000816, A0A840V766)
  L-proline + NADP(+) = (S)-1-pyrroline-5-carboxylate + NADPH + 2 H(+) [RHEA:14109]
  L-proline + NAD(+) = (S)-1-pyrroline-5-carboxylate + NADH + 2 H(+) [RHEA:14105]
